ethanol degradation II

Organism: Oryza meridionalis
Source: OmeridionalisCyc enzyme list, placed on PMN pathways by enzyme name (computationally predicted pathway/genome database)

Identifier: PWY66-21
Pathway class: Ethanol Degradation
Evidence in the reference record: computational

Summary (from the reference record of this pathway):
Trees, unlike herbaceous and lower plants, seem to have constitutively high levels of alcohol dehydrogenase activity in their leaves. Ethanol, the substrate for this enzyme, has been detected in the xylem sap of poplar [PMID 16666209], and ethanol levels in the transpiration stream may rise after fermentation occurs in flooded roots. Trees may use alcohol dehydrogenase-dependent oxidative ethanol degradation to recover the carbon and energy that are invested in ethanol production [PMID 12231807]. There is good evidence for the existence of this pathway in poplar. First of all, when radiolabeled ethanol is applied to exised leaves, labeled acetate is produced [PMID 12231807]. This could be achieved using alcohol dehydrogenase (depicted in this pathway) or catalase as shown in ethanol degradation IV. Alcohol dehydrogenase activity can be detected in poplar leaves, stems, and roots [PMID 16665586, 16666209], indicating that this version of the pathway is likely to exist. In humans, this ethanol degradation pathway begins with conversion of ethanol to acetaldehyde by cytosolic alcohol dehydrogenase. The resulting acetaldehyde passes into the mitochondrial compartment where it is converted to acetate (by mitochondrial aldehyde dehydrogenase).. Plants have both cytosolic and mitochondrial aldehyde dehydrogenases [PMID 16656475] and it is not clear what subcellular movements of intermediate compounds occur in poplar. Experimental support for the last step in this pathway has also been obtained. Labeled TCA cycle intermediates can be identified during ethanol feeding experiments, which is consistent with the labeled acetate being converted to acetyl-CoA and then fed into primary metabolism [PMID 12231807]. Four distinct human ethanol degradation pathways have been described - three oxidative pathways and one nonoxidative pathway (see MetaCyc). The exact set of ethanol degradation mechanisms present in poplar trees have not yet been determined.

Reaction steps:
1. ethanol + NAD+ <=> acetaldehyde + NADH + H+ (EC 1.1.1.1; ALCOHOL-DEHYDROG-RXN)
   enzyme: alcohol dehydrogenase, encoded by OMERI03G06410, OMERI03G06430, OMERI03G06440, OMERI07G18910, OMERI07G18990, OMERI02G24820, OMERI10G02540, OMERI02G34970, OMERI11G05360
2. acetaldehyde + H2O + NAD+ => acetate + NADH + 2 H+ (EC 1.2.1.3; RXN66-3)
   no enzyme is linked to this step in the database
3. coenzyme A + acetate + ATP <=> acetyl-CoA + diphosphate + AMP (EC 6.2.1.1; ACETATE--COA-LIGASE-RXN)
   enzyme: acetyl-CoA synthetase (AMP-forming), encoded by OMERI02G18730, OMERI03G13220, OMERI03G13230, OMERI03G35200, OMERI09G06810, OMERI04G10000

Genes (15): OMERI03G06410, OMERI03G06430, OMERI03G06440, OMERI07G18910, OMERI07G18990, OMERI02G24820, OMERI10G02540, OMERI02G34970, OMERI11G05360, OMERI02G18730, OMERI03G13220, OMERI03G13230, OMERI03G35200, OMERI09G06810, OMERI04G10000
